A KEGG organism pathway
Organism: Streptococcus pantholopis (Prokaryotes > Bacteria > Bacilli > Streptococcus)
Genes are placed on KEGG's reference pathway by orthology. The organism may not use every step.

Genes
* A0O21_07660: undecaprenyl-phosphate alpha-N-acetylglucosaminyl 1-phosphate transferase [K02851; EC 2.7.8.33, 2.7.8.35]
* A0O21_08010: serine O-acetyltransferase [K00640; EC 2.3.1.30]

The pathway described above: Exopolysaccharide biosynthesis - Streptococcus pantholopis
KEGG pathway spat00543
Class: Metabolism > Glycan biosynthesis and metabolism
